Acetyl-CoA biosynthesis in Massilia aurea

Class: Metabolic intermediate biosynthesis. Proteins placed by automatic annotation (unreviewed entries).

Sub-pathway: acetyl-CoA from acetate
Step 1 of 2: acetate kinase (EC 2.7.2.1). Genes: ackA (NM04_07205, A0A422QN83), ackA (NM04_03515, A0A422QQM6), ackA (HD842_000657, A0A7W9U6J5)
  acetate + ATP = acetyl phosphate + ADP [RHEA:11352]
